Beta-alanine biosynthesis in Coptis chinensis

Class: Amino-acid biosynthesis. Proteins placed by automatic annotation (unreviewed entries).

Other members. Genes: IFM89_013143 (A0A835IQM0), IFM89_020831 (A0A835IWT0)
